Lysine degradation - Akkermansia massiliensis
KEGG pathway amak00310
Organism: Akkermansia massiliensis (Prokaryotes > Bacteria > Verrucomicrobiota > Akkermansia)
The steps and any description are KEGG's general ones. This genome's genes are matched to them by orthology.
Class: Metabolism > Amino acid metabolism

## Reactions
  [Dihydrolipoyllysine-residue succinyltransferase] S-glutaryldihydrolipoyllysine => Glutaryl-CoA. Glutaryl-CoA + Enzyme N6-(dihydrolipoyl)lysine <=> CoA + [Dihydrolipoyllysine-residue succinyltransferase] S-glutaryldihydrolipoyllysine (R02571, EC 2.3.1.61). Catalysed by 2-oxoglutarate dehydrogenase E2 component (dihydrolipoamide succinyltransferase): sucB (J5W79_09890).
  Enzyme N6-(dihydrolipoyl)lysine => Enzyme N6-(lipoyl)lysine. Enzyme N6-(dihydrolipoyl)lysine + NAD+ <=> Enzyme N6-(lipoyl)lysine + NADH + H+ (R07618, EC 1.8.1.4). Catalysed by dihydrolipoyl dehydrogenase: lpdA (J5W79_09875).
